CTP biosynthesis via de novo pathway in Veronia nyctiphanis

Class: Pyrimidine metabolism. Proteins placed by automatic annotation (unreviewed entries).

Sub-pathway: UDP from UMP (UMPK route)
Step 1 of 1: UMP kinase (EC 2.7.4.22). Genes: pyrH (CS022_15075, A0A4Q0YTM7)
  UMP + ATP = UDP + ADP [RHEA:24400]
